Organism: Tarenaya hassleriana
Source: MapMan bin assignment (PLAZA 5.0)

Genes assigned to this bin (3):
- THA.LOC104818417
- THA.LOC104806442
- THA.LOC104801367

MapMan bin: RNA biosynthesis > transcriptional regulation > transcriptional co-activator (P15)
Identifier: 15.5.53
Parent bin: RNA biosynthesis > transcriptional regulation
